Selenocysteinyl-tRNA(Sec) biosynthesis in Chania multitudinisentens RB-25

Class: Aminoacyl-tRNA biosynthesis. Proteins placed by automatic annotation (unreviewed entries).

Sub-pathway: L-seryl-tRNA(Sec) from L-serine and tRNA(Sec)
Step 1 of 1: serine--tRNA ligase (EC 6.1.1.11). Genes: serS (Z042_21775, W0LDN0)
  tRNA(Sec) + L-serine + ATP = L-seryl-tRNA(Sec) + AMP + diphosphate + H(+) [RHEA:42580]
  tRNA(Ser) + L-serine + ATP = L-seryl-tRNA(Ser) + AMP + diphosphate + H(+) [RHEA:12292]

Sub-pathway: selenocysteinyl-tRNA(Sec) from L-seryl-tRNA(Sec) (bacterial route)
Step 1 of 1: L-seryl-tRNA(Sec) selenium transferase (EC 2.9.1.1). Genes: selA (Z042_12280, W0L992)
  L-seryl-tRNA(Sec) + selenophosphate + H(+) = L-selenocysteinyl-tRNA(Sec) + phosphate [RHEA:22728]
